A KEGG organism pathway
Organism: Candidatus Kaistella beijingensis (Prokaryotes > Bacteria > Bacteroidota > Kaistella)
Genes are placed on KEGG's reference pathway by orthology. The organism may not use every step.

Reaction sequence 1:
(1) UDP-glucose => UDP-glucuronate. UDP-glucose + H2O + 2 NAD+ <=> UDP-glucuronate + 2 NADH + 2 H+ (R00286, EC 1.1.1.22). Catalysed by UDPglucose 6-dehydrogenase: J4771_10210.
(2) UDP-glucuronate <=> UDP-D-galacturonate (R01385, EC 5.1.3.6). Catalysed by UDP-glucuronate 4-epimerase: J4771_08665.

Further reactions:
  D-Glucuronolactone <=> D-Glucarate. D-Glucuronolactone + NAD+ + 2 H2O <=> D-Glucarate + NADH + H+ (R02957, EC 1.2.1.3). Catalysed by aldehyde dehydrogenase (NAD+): J4771_03735, J4771_05840.
  2,5-Dioxopentanoate <=> 2-Oxoglutarate. 2,5-Dioxopentanoate + NADP+ + H2O <=> 2-Oxoglutarate + NADPH + H+ (R00264, EC 1.2.1.3). Catalysed by aldehyde dehydrogenase (NAD+): J4771_03735, J4771_05840.

The pathway described above: Ascorbate and aldarate metabolism - Candidatus Kaistella beijingensis
KEGG pathway kbe00053
Class: Metabolism > Carbohydrate metabolism

Modules complete in this genome:
  UDP-GlcA/GalA biosynthesis, UDP-Glc => UDP-GlcA => UDP-GalA (M00999)
